MapMan bin: Secondary metabolism > betaines > glycinebetaine biosynthesis > choline monooxygenase
Species: Citrus clementina
Database: MapMan bin assignment (PLAZA 5.0)
Identifier: 9.3.1.1
Parent bin: Secondary metabolism > betaines > glycinebetaine biosynthesis

Genes assigned to this bin (1):
- LOC18054992 (choline monooxygenase, chloroplastic)
